EMBL GEMs Oxobacter pfennigii DSM 3222: Alternate Carbon Metabolism
Organism: Oxobacter pfennigii DSM 3222
52 reactions and 48 genes.
The model file names no subsystems; reactions are grouped by the subsystem or pathway that their identifiers have in BiGG, VMH, KEGG or MetaCyc, so a group may be only a fragment of its pathway.

reaction | equation | compartment | EC | gene rule | PMID
S-Propane-1,2-diol facilitated transport | (S)-Propane-1,2-diol [extracellular space] <-> (S)-Propane-1,2-diol [cytosol] | several | - | - | -
Lacaldehyde reductase (S-propane-1,2-diol forming) | H+ + L-Lactaldehyde + Nicotinamide adenine dinucleotide - reduced <-> (S)-Propane-1,2-diol + Nicotinamide adenine dinucleotide | cytosol | 1.1.1.77 | WP_054875995.1 or WP_054877170.1 | -
5-dehydro-D-gluconate reductase | 5-Dehydro-D-gluconate + H+ + Nicotinamide adenine dinucleotide phosphate - reduced <-> D-Gluconate + Nicotinamide adenine dinucleotide phosphate | cytosol | 1.1.1.69 | WP_054874262.1 | -
N-acetylmuramate 6-phosphate hydrolase | N-acetylmuramate 6-phosphate + H2O -> N-Acetyl-D-glucosamine 6-phosphate + D-Lactate | cytosol | 4.2.1.126 | - | -
N-acetylglucosamine-6-phosphate deacetylase | N-Acetyl-D-glucosamine 6-phosphate + H2O -> Acetate + D-Glucosamine 6-phosphate | cytosol | 3.5.1.25 | WP_054874852.1 or WP_054876861.1 | -
N-acetylmannosamine 6-phosphate epimerase | N-Acetyl-D-mannosamine 6-phosphate <-> N-Acetyl-D-glucosamine 6-phosphate | cytosol | 5.1.3.9 | - | -
Alcohol dehydrogenase (methanol) | Methanol + Nicotinamide adenine dinucleotide <-> Formaldehyde + H+ + Nicotinamide adenine dinucleotide - reduced | cytosol | 1.1.1.244 | - | -
Alcohol dehydrogenase (glycerol) | D-Glyceraldehyde + H+ + Nicotinamide adenine dinucleotide - reduced <-> Glycerol + Nicotinamide adenine dinucleotide | cytosol | 1.1.1.72 | WP_054875995.1 | -
Glycerol kinase | ATP + Glycerol -> ADP + Glycerol 3-phosphate + H+ | cytosol | 2.7.1.30 | WP_054876019.1 | -
Glycerol-3-phosphate dehydrogenase (NADP) | Glycerol 3-phosphate + Nicotinamide adenine dinucleotide phosphate <-> Dihydroxyacetone phosphate + H+ + Nicotinamide adenine dinucleotide phosphate - reduced | cytosol | 1.1.1.94 | WP_054875221.1 | -
Alkaline phosphatase | Dihydroxyacetone phosphate + H2O -> Dihydroxyacetone + Phosphate | cytosol | 3.1.3.2 | WP_054873686.1 or WP_083479655.1 | -
Tagatose-bisphosphate aldolase | D-Tagatose 1,6-biphosphate <-> Dihydroxyacetone phosphate + Glyceraldehyde 3-phosphate | cytosol | 4.1.2.40 | - | -
Alcohol dehydrogenase (butanol) | Nicotinamide adenine dinucleotide + Butanol <-> Butanal + H+ + Nicotinamide adenine dinucleotide - reduced | cytosol | 1.1.1, 1.1.1.- | WP_054875995.1 | -
Allantoate amidohydrolase | Allantoate + 2 H+ + 2 H2O -> CO2 + 2 Ammonium + (-)-Ureidoglycolate | cytosol | 3.5.3.9 | WP_054874216.1 | -
N-acetyl-D-mannosamine kinase | N-Acetyl-D-mannosamine + ATP -> N-Acetyl-D-mannosamine 6-phosphate + ADP + H+ | cytosol | 2.7.1.60 | - | -
L-fucose isomerase | D Arabinose <-> D-Ribulose | cytosol | 5.3.1.3 | WP_054874410.1 | -
L-arabinose isomerase | L-Arabinose <-> L-Ribulose | cytosol | 5.3.1.4 | - | -
L-ribulokinase (L-ribulose) | ATP + L-Ribulose -> ADP + H+ + L-Ribulose 5-phosphate | cytosol | 2.7.1.16 | - | -
L-ribulose-phosphate 4-epimerase | L-Ribulose 5-phosphate <-> D-Xylulose 5-phosphate | cytosol | 5.1.3.4 | WP_054873368.1 | -
Arginine deiminase | L-Arginine + H2O -> L-Citrulline + Ammonium | cytosol | 3.5.3.6 | WP_054874720.1 | -
3,5-cyclic-nucleotide phosphodiesterase | H2O + Cyclic diguanosine monophosphate -> H+ + 5-Phosphoguanylyl(3->5)guanosine | cytosol | - | WP_054873883.1 or WP_054873989.1 or WP_054874693.1 or WP_054874779.1 or WP_054875627.1 or WP_054876315.1 or WP_054876793.1 or WP_054877097.1 or WP_083479785.1 or WP_083480048.1 | -
2-dehydro-3-deoxygluconokinase | 2-Dehydro-3-deoxy-D-gluconate + ATP -> 2-Dehydro-3-deoxy-D-gluconate 6-phosphate + ADP + H+ | cytosol | 2.7.1.45 | WP_054874677.1 | -
2,4-dihydroxyhept-2-ene-1,7-dioic acid aldolase | 2,4-Dihydroxyhept-2-enedioate -> Pyruvate + Succinic semialdehyde | cytosol | 4.1.2.52 | WP_054877007.1 | -
Methylisocitrate lyase | Methylisocitrate <-> Pyruvate + Succinate | cytosol | 4.1.3.30 | - | -
Beta-fructofuranosidase | H2O + Sucrose 6-phosphate -> D-Fructose + D-Glucose 6-phosphate | cytosol | 3.2.1.26 | WP_054873283.1 | -
Xylose isomerase | D-Glucose <-> D-Fructose | cytosol | 5.3.1.5 | - | -
Phosphoglucomutase | D-Glucose 1-phosphate <-> D-Glucose 6-phosphate | cytosol | 5.4.2.5 | WP_054873509.1 or WP_054874075.1 or WP_054874237.1 | -
Glucarate dehydratase | D-Glucarate -> 5-Dehydro-4-deoxy-D-glucarate + H2O | cytosol | 4.2.1.40 | - | -
5-dehydro-4-deoxyglucarate aldolase | 5-Dehydro-4-deoxy-D-glucarate -> 2-Hydroxy-3-oxopropanoate + Pyruvate | cytosol | 4.1.2.20 | WP_054877007.1 | -
Hydroxypyruvate isomerase | Hydroxypyruvate <-> 2-Hydroxy-3-oxopropanoate | cytosol | 5.3.1.22 | - | -
Galactitol-1-phosphate dehydrogenase | Galactitol 1-phosphate + Nicotinamide adenine dinucleotide <-> H+ + Nicotinamide adenine dinucleotide - reduced + D-Tagatose 6-phosphate | cytosol | 1.1.1.251, 1.1.1. | - | -
Phosphofructokinase | ATP + D-Tagatose 6-phosphate -> ADP + H+ + D-Tagatose 1,6-biphosphate | cytosol | 2.7.1.56 | WP_054875889.1 | -
Hydroxypyruvate reductase (NADH) | H+ + Hydroxypyruvate + Nicotinamide adenine dinucleotide - reduced -> (R)-Glycerate + Nicotinamide adenine dinucleotide | cytosol | 1.1.1.81 | WP_054874195.1 | -
Ketoinositol reductase | Myo-Inositol + Nicotinamide adenine dinucleotide phosphate <-> H+ + Nicotinamide adenine dinucleotide phosphate - reduced + 2-Inosose | cytosol | - | WP_054874168.1 | -
Methylmalonyl-CoA decarboxylase | H+ + (S)-Methylmalonyl-CoA -> CO2 + Propanoyl-CoA | cytosol | 4.1.1.9 | - | -
2-methylcitrate synthase | H2O + Oxaloacetate + Propanoyl-CoA -> 2-Methylcitrate + Coenzyme A + H+ | cytosol | 2.3.3.5 | WP_054877023.1 | -
Pyruvate synthase | 2-Oxobutanoate + Coenzyme A + Ferredoxin (oxidized form 4:2) <-> CO2 + H+ + Propanoyl-CoA + Ferredoxin (reduced form 4:2) | cytosol | - | WP_054873209.1 and WP_054873210.1 and WP_054873211.1 and WP_083479618.1 | -
4-methyl-2-oxopentaoate dehydrogenase (ferredoxin) | 4-Methyl-2-oxopentanoate + Coenzyme A + Ferredoxin (oxidized form 4:2) <-> CO2 + H+ + Isovaleryl-CoA + Ferredoxin (reduced form 4:2) | cytosol | - | WP_054873209.1 and WP_054873210.1 and WP_054873211.1 and WP_083479618.1 | -
3-methyl-2-oxobutanoate dehydrogenase (ferredoxin) | 3-Methyl-2-oxobutanoate + Coenzyme A + Ferredoxin (oxidized form 4:2) <-> CO2 + H+ + Isobutyryl-CoA + Ferredoxin (reduced form 4:2) | cytosol | - | WP_054873209.1 and WP_054873210.1 and WP_054873211.1 and WP_083479618.1 | -
3-methyl-2-oxopentanoate dehydrogenase (ferredoxin) | (S)-3-Methyl-2-oxopentanoate + Coenzyme A + Ferredoxin (oxidized form 4:2) <-> CO2 + H+ + 2-Methylbutanoyl-CoA + Ferredoxin (reduced form 4:2) | cytosol | - | WP_054873209.1 and WP_054873210.1 and WP_054873211.1 and WP_083479618.1 | -
Phosphate acetyltransferase | Phosphate + Propanoyl-CoA -> Coenzyme A + Propanoyl phosphate | cytosol | 2.3.1.8 | WP_054875164.1 | -
Propionate kinase | ADP + Propanoyl phosphate <-> ATP + Propionate (n-C3:0) | cytosol | 2.7.2.15 | WP_054875163.1 | -
Acetate-CoA ligase (ADP-forming) | ATP + Coenzyme A + Propionate (n-C3:0) -> ADP + Phosphate + Propanoyl-CoA | cytosol | 6.2.1.13 | WP_054877195.1 | -
Phosphoglycolate phosphatase | 2-Phosphoglycolate + H2O -> Glycolate + Phosphate | cytosol | 3.1.3.18 | WP_054873390.1 or WP_054873509.1 or WP_054874032.1 | -
Phosphomannomutase | D-Mannose 1-phosphate <-> D-Mannose 6-phosphate | cytosol | 5.4.2.8 | WP_054874075.1 or WP_083479620.1 | -
Mannose-6-phosphate isomerase | D-Mannose 6-phosphate <-> D-Fructose 6-phosphate | cytosol | 5.3.1.8 | WP_054876123.1 or WP_054876969.1 | -
Phosphopentomutase | Alpha-D-Ribose 1-phosphate <-> Alpha-D-Ribose 5-phosphate | cytosol | 5.4.2, 5.4.2.2, 5.4.2.7 | WP_054874075.1 | -
Phosphopentomutase 2 (deoxyribose) | 2-Deoxy-D-ribose 1-phosphate <-> 2-Deoxy-D-ribose 5-phosphate | cytosol | 5.4.2.7 | - | -
Deoxyribose-phosphate aldolase | 2-Deoxy-D-ribose 5-phosphate -> Acetaldehyde + Glyceraldehyde 3-phosphate | cytosol | 4.1.2.4 | WP_054875254.1 | -
Aldehyde dehydrogenase (acetaldehyde, NAD) | Acetaldehyde + H2O + Nicotinamide adenine dinucleotide -> Acetate + 2 H+ + Nicotinamide adenine dinucleotide - reduced | cytosol | 1.2.1.5 | WP_054877170.1 | -
Sucrose hydrolyzing enzyme | H2O + Sucrose -> D-Fructose + D-Glucose | cytosol | 3.2.1.48 | WP_054873283.1 | -
UDPglucose 4-epimerase | UDPglucose <-> UDPgalactose | cytosol | 5.1.3.2 | WP_054874170.1 or WP_054874681.1 | -

Genes: WP_054874262.1, WP_054877195.1, WP_054874852.1, WP_054876861.1, WP_054875995.1, WP_054877170.1, WP_054873686.1, WP_083479655.1, WP_054874216.1, WP_054874410.1, WP_054874720.1, WP_054873883.1, WP_054873989.1, WP_054874693.1, WP_054874779.1, WP_054875627.1, WP_054876315.1, WP_054876793.1, WP_054877097.1, WP_083479785.1, WP_083480048.1, WP_054874677.1, WP_054877007.1, WP_054875254.1, WP_054873283.1, WP_054875221.1, WP_054876019.1, WP_054874195.1, WP_054874168.1, WP_054876123.1, WP_054876969.1, WP_054877023.1, WP_054875889.1, WP_054873390.1, WP_054873509.1, WP_054874032.1, WP_054874075.1, WP_054874237.1, WP_083479620.1, WP_054873209.1, WP_054873210.1, WP_054873211.1, WP_083479618.1, WP_054875163.1, WP_054875164.1, WP_054873368.1, WP_054874170.1, WP_054874681.1